Lipopolysaccharide biosynthesis in Parahaemophilus pittmaniae

Class: Bacterial outer membrane biogenesis. Proteins placed by automatic annotation (unreviewed entries).

Member: 3-deoxy-8-phosphooctulonate synthase (EC 2.5.1.55). Genes: kdsA (NCTC13335_01964, A0A377J2L0)
  D-arabinose 5-phosphate + phosphoenolpyruvate + H2O = 3-deoxy-alpha-D-manno-2-octulosonate-8-phosphate + phosphate [RHEA:14053]
Member: Kdo2-lipid IVA acyltransferase (EC 2.3.1.241). Genes: htrB (NCTC13335_01358, A0A377IYZ6)
  an alpha-Kdo-(2->4)-alpha-Kdo-(2->6)-lipid IVA + a fatty acyl-[ACP] = an alpha-Kdo-(2->4)-alpha-Kdo-(2->6)-(acyl)-lipid IVA + holo-[ACP] [RHEA:69396]
Member: acyl-Kdo2-lipid IVA acyltransferase (EC 2.3.1.243). Genes: msbB (NCTC13335_01338, A0A377IYX9)
  an alpha-Kdo-(2->4)-alpha-Kdo-(2->6)-(acyl)-lipid IVA + a fatty acyl-[ACP] = an alpha-Kdo-(2->4)-alpha-Kdo-(2->6)-lipid A + holo-[ACP] [RHEA:69400]
